Histidine biosynthesis in Natronomonas pharaonis DSM 2160

Genome GCF_000026045.1 (Euryarchaeota); 10 of 11 orthologous groups present.

- PrsA, Phosphoribosylpyrophosphate synthetase (COG0462; EC 2.7.6.1): NP_RS01550 (WP_011322030.1, 277 aa)
  D-ribose 5-phosphate + ATP = 5-phospho-alpha-D-ribose 1-diphosphate + AMP + H(+)
- HisG, ATP phosphoribosyltransferase (COG0040; EC 2.4.2.17): NP_RS02660 (WP_011322258.1, 281 aa)
  1-(5-phospho-beta-D-ribosyl)-ATP + diphosphate = 5-phospho-alpha-D-ribose 1-diphosphate + ATP
- HisI2, Phosphoribosyl-ATP pyrophosphohydrolase (COG0140; EC 3.6.1.31): NP_RS01215 (WP_011321962.1, 101 aa)
  1-(5-phospho-beta-D-ribosyl)-ATP + H2O = 1-(5-phospho-beta-D-ribosyl)-5'-AMP + diphosphate + H(+)
- HisI1, Phosphoribosyl-AMP cyclohydrolase (COG0139; EC 3.5.4.19): NP_RS12700 (WP_011324278.1, 120 aa)
  1-(5-phospho-beta-D-ribosyl)-5'-AMP + H2O = 1-(5-phospho-beta-D-ribosyl)-5-[(5-phospho-beta-D-ribosylamino)methylideneamino]imidazole-4-carboxamide
- HisA, Phosphoribosylformimino-5-aminoimidazole carboxamide ribonucleotide (ProFAR) isomerase (COG0106; EC 5.3.1.16): NP_RS03170 (WP_011322360.1, 239 aa)
  1-(5-phospho-beta-D-ribosyl)-5-[(5-phospho-beta-D-ribosylamino)methylideneamino]imidazole-4-carboxamide = 5-[(5-phospho-1-deoxy-D-ribulos-1-ylimino)methylamino]-1-(5-phospho-beta-D-ribosyl)imidazole-4-carboxamide
- HisF, Imidazole glycerol-phosphate, synthase subunit (COG0107; EC 4.3.2.10): NP_RS10280 (WP_011323786.1, 271 aa)
  5-[(5-phospho-1-deoxy-D-ribulos-1-ylimino)methylamino]-1-(5-phospho-beta-D-ribosyl)imidazole-4-carboxamide + L-glutamine = D-erythro-1-(imidazol-4-yl)glycerol 3-phosphate + 5-amino-1-(5-phospho-beta-D-ribosyl)imidazole-4-carboxamide + L-glutamate + H(+)
- HisH, Imidazole glycerol-phosphate synthase, glutamine amidotransferase subunit (COG0118; EC 4.3.2.10): NP_RS00210 (WP_011321771.1, 215 aa)
  5-[(5-phospho-1-deoxy-D-ribulos-1-ylimino)methylamino]-1-(5-phospho-beta-D-ribosyl)imidazole-4-carboxamide + L-glutamine = D-erythro-1-(imidazol-4-yl)glycerol 3-phosphate + 5-amino-1-(5-phospho-beta-D-ribosyl)imidazole-4-carboxamide + L-glutamate + H(+)
- HisB2, Imidazole glycerol-phosphate dehydratase (COG0131; EC 4.2.1.19): NP_RS05570 (WP_011322847.1, 195 aa)
  D-erythro-1-(imidazol-4-yl)glycerol 3-phosphate = 3-(imidazol-4-yl)-2-oxopropyl phosphate + H2O
- HIS2, Histidinol phosphatase, PHP family (COG1387; EC 3.1.3.15): NP_RS02145 (WP_011322154.1, 580 aa)
  L-histidinol phosphate + H2O = L-histidinol + phosphate
- HisD, Histidinol dehydrogenase (COG0141; EC 1.1.1.23): NP_RS07110 (WP_011323154.1, 422 aa)
  L-histidinol + 2 NAD(+) + H2O = L-histidine + 2 NADH + 3 H(+)
Not found in this genome: HisB1/GmhB (COG0241)
